# Taurine and hypotaurine metabolism - Candida tropicalis
KEGG pathway ctp00430
Organism: Candida tropicalis (Eukaryotes > Fungi > Ascomycetes > Pichiomycetes)
Projected from a reference pathway through KEGG orthologs, so not all of it need apply to this organism.
Class: Metabolism > Metabolism of other amino acids

Reactions:
- L-Cysteine => 3-Sulfino-L-alanine. L-Cysteine + Oxygen <=> 3-Sulfino-L-alanine (R00893, EC 1.13.11.20). Catalysed by cysteine dioxygenase: CTRG_05906.
- L-Cysteate => Taurine. L-Cysteate <=> Taurine + CO2 (R01682, EC 4.1.1.15). Catalysed by glutamate decarboxylase: CTRG_03472, CTRG_03478, CTRG_02202.
- L-Glutamate => 2-Oxoglutarate. L-Glutamate + NAD+ + H2O <=> 2-Oxoglutarate + Ammonia + NADH + H+ (R00243, EC 1.4.1.2). Catalysed by glutamate dehydrogenase: CTRG_01673.
- Taurine => 5-L-Glutamyl-taurine. (5-L-Glutamyl)-peptide + Taurine <=> Peptide + 5-L-Glutamyl-taurine (R01687, EC 2.3.2.2). Catalysed by gamma-glutamyltranspeptidase / glutathione hydrolase: CTRG_04355, CTRG_00294.
- 3-Sulfino-L-alanine => Hypotaurine. 3-Sulfino-L-alanine <=> Hypotaurine + CO2 (R02466, EC 4.1.1.15). Catalysed by glutamate decarboxylase: CTRG_03472, CTRG_03478, CTRG_02202.
